MapMan bin: Protein biosynthesis > ribosome biogenesis > large ribosomal subunit (LSU) > LSU processome > pre-60S ribosomal subunit nuclear export > export factor (MRT4)
Species: Triticum aestivum
Database: MapMan bin assignment (PLAZA 5.0)
Identifier: 17.1.2.2.2.6
Parent bin: Protein biosynthesis > ribosome biogenesis > large ribosomal subunit (LSU) > LSU processome > pre-60S ribosomal subunit nuclear export

Genes assigned to this bin (3):
- LOC123103215 (mRNA turnover protein 4 homolog)
- LOC123111418 (mRNA turnover protein 4 homolog)
- LOC123120506 (mRNA turnover protein 4 homolog)
